AGORA2 Klebsiella michiganensis 10 5250: Cell wall biosynthesis
Organism: Klebsiella michiganensis 10 5250
47 reactions and 27 genes.
Reactions are grouped by the subsystem they have in other AGORA2 strains.

1. Ethanolamine ammonia-lyase (ETHAAL), EC 4.3.1.7
   Ethanolamine => Acetaldehyde + Ammonium  (cytoplasm)
   Genes: Klebsiella_michiganensis_10_5250__.RAST.CDS.4580 or Klebsiella_michiganensis_10_5250__.RAST.CDS.1926 or Klebsiella_michiganensis_10_5250__.RAST.CDS.1925 or Klebsiella_michiganensis_10_5250__.RAST.CDS.4579

2. glucosamine-1-phosphate N-acetyltransferase (G1PACT), EC 2.3.1.157
   Acetyl-CoA + D-Glucosamine 1-phosphate => N-Acetyl-D-glucosamine 1-phosphate + CoA + H+  (cytoplasm)
   Genes: Klebsiella_michiganensis_10_5250__.RAST.CDS.3410 and Klebsiella_michiganensis_10_5250__.RAST.CDS.3410

3. glutamine synthetase (uaaAgld) (GLNSP1), EC 6.3.1.2
   ATP + Ammonium + Undecaprenyl-diphospho-N-acetylmuramoyl-(N-acetylglucosamine)-L-alanyl-D-glutamyl-L-lysyl-D-alanyl-D-alanine => ADP + H+ + phosphate + Undecaprenyl-diphospho-N-acetylmuramoyl-(N-acetylglucosamine)-L-alanyl-D-glutaminyl-L-lysyl-D-alanyl-D-alanine  (cytoplasm)
   Genes: Klebsiella_michiganensis_10_5250__.RAST.CDS.3453

4. Hexadecanoyl(palmitoyl)-glycerol-3-phosphate O-acyltransferase (HDG3PACT)
   Glycerol 3-phosphate + fa6coa,Iso-C16:0 CoA Isohexadecanoyl-CoA <=> 1-hexadecanoyl-sn-glycerol 3-phosphate + CoA  (cytoplasm)
   Genes: Klebsiella_michiganensis_10_5250__.RAST.CDS.3747 or (Klebsiella_michiganensis_10_5250__.RAST.CDS.5554 and Klebsiella_michiganensis_10_5250__.RAST.CDS.2671)

5. phosphoglucosamine mutase (PGAMT), EC 5.4.2.10
   D-Glucosamine 1-phosphate <=> D-Glucosamine 6-phosphate  (cytoplasm)
   Genes: Klebsiella_michiganensis_10_5250__.RAST.CDS.2805

6. Polyglycerol-phosphate alpha-glucosyltransferase (PGPGT)
   Prenol-45n teichoic acid + 45 UDPglucose <=> 45 H+ + Prenol-45n teichoic acid-glucose substituted + 45 UDP  (cytoplasm)
   Genes: Klebsiella_michiganensis_10_5250__.RAST.CDS.5363

7. Teichoic acid glucose substituted export (TECAGE)
   Peptidoglycan polymer (n-1 subunits) + Prenol-45n teichoic acid-glucose substituted <=> glycerol teichoic acid (n=45), linked, glucose substituted + Undecaprenyl phosphate  (cytoplasm)
   Genes: Klebsiella_michiganensis_10_5250__.RAST.CDS.1482 and unknown gene

8. UDP-N-acetylglucosamine:undecaprenylphosphate N-acetylglucosamine -1-phosphate transferase (ACGAMT), EC 2.7.8.33
   UDP-N-acetyl-alpha-D-glucosamine(2-) + Undecaprenyl phosphate => UMP + Undecaprenyl diphospho N-acetyl-glucosamine  (cytoplasm)
   Genes: Klebsiella_michiganensis_10_5250__.RAST.CDS.3581

9. phospho-N-acetylmuramoyl-pentapeptide-transferase (gamma-glutamate) (PAPPT2), EC 2.7.8.13
   UDP-N-acetylmuramoyl-L-alanyl-gamma-D-glutamyl-L-lysyl-D-alanyl-D-alanine + Undecaprenyl phosphate => Undecaprenyl-diphospho-N-acetylmuramoyl-L-alanyl-gamma-D-glutamyl-L-lysyl-D-alanyl-D-alanine + UMP  (cytoplasm)
   Genes: Klebsiella_michiganensis_10_5250__.RAST.CDS.4300

10. UDP-N-acetylglucosamine-N-acetylmuramyl-(pentapeptide)pyrophosphoryl-undecaprenol N-acetylglucosamine transferase (UAGPT2), EC 2.4.1.227
   Undecaprenyl-diphospho-N-acetylmuramoyl-L-alanyl-gamma-D-glutamyl-L-lysyl-D-alanyl-D-alanine + UDP-N-acetyl-alpha-D-glucosamine(2-) => H+ + Undecaprenyl-diphospho-N-acetylmuramoyl-(N-acetylglucosamine)-L-alanyl-gamma-D-glutamyl-L-lysyl-D-alanyl-D-alanine + UDP  (cytoplasm)
   Genes: Klebsiella_michiganensis_10_5250__.RAST.CDS.4303

11. glutamine synthetase (uaaGgla) (GLNSP2), EC 6.3.1.2
   ATP + Ammonium + Undecaprenyl-diphospho-N-acetylmuramoyl-(N-acetylglucosamine)-L-alanyl-gamma-D-glutamyl-L-lysyl-D-alanyl-D-alanine => ADP + H+ + phosphate + Undecaprenyl-diphospho-N-acetylmuramoyl-(N-acetylglucosamine)-L-alanyl-D-isoglutaminyl-L-lysyl-D-alanyl-D-alanine  (cytoplasm)
   Genes: Klebsiella_michiganensis_10_5250__.RAST.CDS.3453

12. phospho-N-acetylmuramoyl-pentapeptide-transferase (meso-2,6-diaminopimelate) (PAPPT3), EC 2.7.8.13
   Undecaprenyl phosphate + UDP-N-acetylmuramoyl-L-alanyl-D-glutamyl-meso-2,6-diaminopimeloyl-D-alanyl-D-alanine => Undecaprenyl-diphospho-N-acetylmuramoyl-L-alanyl-D-glutamyl-meso-2,6-diaminopimeloyl-D-alanyl-D-alanine + UMP  (cytoplasm)
   Genes: Klebsiella_michiganensis_10_5250__.RAST.CDS.4300

13. UDP-N-acetylglucosamine-N-acetylmuramyl-(pentapeptide)pyrophosphoryl-undecaprenol N-acetylglucosamine transferase (UAGPT3), EC 2.4.1.227
   UDP-N-acetyl-alpha-D-glucosamine(2-) + Undecaprenyl-diphospho-N-acetylmuramoyl-L-alanyl-D-glutamyl-meso-2,6-diaminopimeloyl-D-alanyl-D-alanine => H+ + Undecaprenyl-diphospho-N-acetylmuramoyl-(N-acetylglucosamine)-L-ala-D-glu-meso-2,6-diaminopimeloyl-D-ala-D-ala + UDP  (cytoplasm)
   Genes: Klebsiella_michiganensis_10_5250__.RAST.CDS.4303

14. glutamine synthetase (uaagmda) (GLNSP3), EC 6.3.1.2
   ATP + Ammonium + Undecaprenyl-diphospho-N-acetylmuramoyl-(N-acetylglucosamine)-L-ala-D-glu-meso-2,6-diaminopimeloyl-D-ala-D-ala => ADP + H+ + phosphate + Undecaprenyl-diphospho-N-acetylmuramoyl-(N-acetylglucosamine)-L-alanyl-D-glutaminyl-meso-2,6-diaminopimeloyl-D-alanyl-D-alanine  (cytoplasm)
   Genes: Klebsiella_michiganensis_10_5250__.RAST.CDS.3453

15. Peptidoglycan subunit synthesis (PEPGLY)
   Peptidoglycan polymer (n-1 subunits) + H+ + Undecaprenyl-diphospho-N-acetylmuramoyl-(N-acetylglucosamine)-L-ala-D-glu-meso-2,6-diaminopimeloyl-D-ala-D-ala => Peptidoglycan polymer (n subunits) + CO2 + Undecaprenyl diphosphate  (cytoplasm)
   Genes: Klebsiella_michiganensis_10_5250__.RAST.CDS.3001 or Klebsiella_michiganensis_10_5250__.RAST.CDS.4378

16. undecaprenyl-diphosphatase (UDCPDP), EC 3.6.1.27
   H2O + Undecaprenyl diphosphate => H+ + phosphate + Undecaprenyl phosphate  (cytoplasm)
   Genes: Klebsiella_michiganensis_10_5250__.RAST.CDS.1578 or Klebsiella_michiganensis_10_5250__.RAST.CDS.2669

17. Teichoic acid D-alanine substituted export (TECAAE)
   Peptidoglycan polymer (n-1 subunits) + Prenol-45n teichoic acid-alanine substituted <=> glycerol teichoic acid (n=45), linked, D-ala substituted + Undecaprenyl phosphate  (cytoplasm)
   Genes: unknown gene and Klebsiella_michiganensis_10_5250__.RAST.CDS.1482

18. Teichoic acid unsubstituted export (TECAUE)
   Peptidoglycan polymer (n-1 subunits) + Prenol-45n teichoic acid <=> glycerol teichoic acid (n=45), linked, unsubstituted + Undecaprenyl phosphate  (cytoplasm)
   Genes: unknown gene and Klebsiella_michiganensis_10_5250__.RAST.CDS.1482

19. Stearoyl-glycerol-3-phosphate O-acyltransferase (SGAT)
   Glycerol 3-phosphate + Stearoyl-CoA (n-C18:0CoA) => 1-octadecanoyl-sn-glycerol 3-phosphate + CoA  (cytoplasm)
   Genes: Klebsiella_michiganensis_10_5250__.RAST.CDS.3747 or (Klebsiella_michiganensis_10_5250__.RAST.CDS.5554 and Klebsiella_michiganensis_10_5250__.RAST.CDS.2671)

20. Tetradecanoyl-CoA(myristoyl)-glycerol-3-phosphate O-acyltransferase (TDG3PACT)
   Glycerol 3-phosphate + Tetradecanoyl-CoA (n-C14:0CoA) <=> 1-tetradecanoyl-sn-glycerol 3-phosphate + CoA  (cytoplasm)
   Genes: Klebsiella_michiganensis_10_5250__.RAST.CDS.3747 or (Klebsiella_michiganensis_10_5250__.RAST.CDS.5554 and Klebsiella_michiganensis_10_5250__.RAST.CDS.2671)

21. dTDP-4-amino-4,6-dideoxy-D-glucose transaminase (TDPAGTA), EC 2.6.1.59
   dTDP-4-dehydro-6-deoxy-alpha-D-glucose(2-) + L-glutamate => 2-Oxoglutarate + dTDP-4-amino-4,6-dideoxy-D-galactose  (cytoplasm)
   Genes: Klebsiella_michiganensis_10_5250__.RAST.CDS.3586

22. dTDP-4-amino-4,6-dideoxy-D-glucose acetyltransferase (TDPADGAT), EC 2.3.1.210
   Acetyl-CoA + dTDP-4-amino-4,6-dideoxy-D-galactose => CoA + dTDP-4-acetamido-4,6-dideoxy-D-galactose + H+  (cytoplasm)
   Genes: Klebsiella_michiganensis_10_5250__.RAST.CDS.3585

23. DTDP-4-Dehydrorhamnose 3, 5-Epimerase (TDPDRE), EC 5.1.3.13
   dTDP-4-dehydro-6-deoxy-alpha-D-glucose(2-) => dTDP-4-dehydro-6-deoxy-L-mannose(2-)  (cytoplasm)
   Genes: Klebsiella_michiganensis_10_5250__.RAST.CDS.1487

24. Myristoyl-lipoteichoic acid synthesis n=24 linked glucose substituted (TECA2S140)
   Myristoyllipoteichoic acid (n=24), linked, unsubstituted + 24 UDPglucose <=> 24 H+ + Myristoyllipoteichoic acid (n=24), linked, glucose substituted + 24 UDP  (cytoplasm)
   Genes: Klebsiella_michiganensis_10_5250__.RAST.CDS.5363

25. Palmitoyl-lipoteichoic acid synthesis n=24 linked glucose substituted (TECA2S160)
   Palmitoyllipoteichoic acid (n=24), linked, unsubstituted + 24 UDPglucose <=> 24 H+ + Palmitoyllipoteichoic acid (n=24), linked, glucose substituted + 24 UDP  (cytoplasm)
   Genes: Klebsiella_michiganensis_10_5250__.RAST.CDS.5363

26. Stearoyl-lipoteichoic acsd synthesis n=24 linked glucose substituted (TECA2S180)
   Stearoyllipoteichoic acid (n=24), linked, unsubstituted + 24 UDPglucose <=> 24 H+ + Stearoyllipoteichoic acid (n=24), linked, glucose substituted + 24 UDP  (cytoplasm)
   Genes: Klebsiella_michiganensis_10_5250__.RAST.CDS.5363

27. Anteisopentadecanoyl-lipoteichoic acid synthesis n=24 linked glucose substituted (TECA2SAI15)
   Anteisopentadecanoyllipoteichoic acid (n=24), linked, unsubstituted + 24 UDPglucose <=> Anteisopentadecanoyllipoteichoic acid (n=24), linked, glucose substituted + 24 H+ + 24 UDP  (cytoplasm)
   Genes: Klebsiella_michiganensis_10_5250__.RAST.CDS.5363

28. Anteisoheptadecanoyl-lipoteichoic acid synthesis n=24 linked glucose substituted (TECA2SAI17)
   Anteisoheptadecanoyllipoteichoic acid (n=24), linked, unsubstituted + 24 UDPglucose <=> Anteisoheptadecanoyllipoteichoic acid (n=24), linked, glucose substituted + 24 H+ + 24 UDP  (cytoplasm)
   Genes: Klebsiella_michiganensis_10_5250__.RAST.CDS.5363

29. Isotetradecanoyl-lipoteichoic acid synthesis n=24 linked glucose substituted (TECA2SI14)
   Isotetradecanoyllipoteichoic acid (n=24), linked, unsubstituted + 24 UDPglucose <=> 24 H+ + Isotetradecanoyllipoteichoic acid (n=24), linked, glucose substituted + 24 UDP  (cytoplasm)
   Genes: Klebsiella_michiganensis_10_5250__.RAST.CDS.5363

30. Isopentadecanoyl-lipoteichoic acid synthesis n=24 linked glucose substituted (TECA2SI15)
   Isopentadecanoyllipoteichoic acid (n=24), linked, unsubstituted + 24 UDPglucose <=> 24 H+ + Isopentadecanoyllipoteichoic acid (n=24), linked, glucose substituted + 24 UDP  (cytoplasm)
   Genes: Klebsiella_michiganensis_10_5250__.RAST.CDS.5363

31. Isohexadecanoyl-lipoteichoic acid synthesis n=24 linked glucose substituted (TECA2SI16)
   Isohexadecanoyllipoteichoic acid (n=24), linked, unsubstituted + 24 UDPglucose <=> 24 H+ + Isohexadecanoyllipoteichoic acid (n=24), linked, glucose substituted + 24 UDP  (cytoplasm)
   Genes: Klebsiella_michiganensis_10_5250__.RAST.CDS.5363

32. Isoheptadecanoyl-lipoteichoic acid synthesis n=24 linked glucose substituted (TECA2SI17)
   Isoheptadecanoyllipoteichoic acid (n=24), linked, unsubstituted + 24 UDPglucose <=> 24 H+ + Isoheptadecanoyllipoteichoic acid (n=24), linked, glucose substituted + 24 UDP  (cytoplasm)
   Genes: Klebsiella_michiganensis_10_5250__.RAST.CDS.5363

33. myristoyl-lipoteichoic acid synthesis (n=24), linked, N-acetylglucosamine substituted (TECA5S140), EC 2.7.8.-
   Myristoyllipoteichoic acid (n=24), linked, unsubstituted + 24 UDP-N-acetyl-alpha-D-glucosamine(2-) <=> 24 H+ + Myristoyllipoteichoic acid (n=24), linked, N-acetyl-D-glucosamine + 24 UDP  (cytoplasm)
   Genes: Klebsiella_michiganensis_10_5250__.RAST.CDS.3581

34. palmitoyl-lipoteichoic acid synthesis (n=24), linked, N-acetylglucosamine substituted (TECA5S160), EC 2.7.8.-
   Palmitoyllipoteichoic acid (n=24), linked, unsubstituted + 24 UDP-N-acetyl-alpha-D-glucosamine(2-) <=> 24 H+ + Palmitoyllipoteichoic acid (n=24), linked, N-acetyl-D-glucosamine + 24 UDP  (cytoplasm)
   Genes: Klebsiella_michiganensis_10_5250__.RAST.CDS.3581

35. stearoyl-lipoteichoic acid synthesis (n=24), linked, N-acetylglucosamine substituted (TECA5S180), EC 2.7.8.-
   Stearoyllipoteichoic acid (n=24), linked, unsubstituted + 24 UDP-N-acetyl-alpha-D-glucosamine(2-) <=> 24 H+ + Stearoyllipoteichoic acid (n=24), linked, N-acetyl-D-glucosamine + 24 UDP  (cytoplasm)
   Genes: Klebsiella_michiganensis_10_5250__.RAST.CDS.3581

36. anteisopentadecanoyl-lipoteichoic acid synthesis (n=24), linked, N-acetylglucosamine substituted (TECA5SAI15), EC 2.7.8.-
   Anteisopentadecanoyllipoteichoic acid (n=24), linked, unsubstituted + 24 UDP-N-acetyl-alpha-D-glucosamine(2-) <=> Anteisopentadecanoyllipoteichoic acid (n=24), linked, N-acetyl-D-glucosamine + 24 H+ + 24 UDP  (cytoplasm)
   Genes: Klebsiella_michiganensis_10_5250__.RAST.CDS.3581

37. anteisoheptadecanoyl-lipoteichoic acid synthesis (n=24), linked, N-acetylglucosamine substituted (TECA5SAI17), EC 2.7.8.-
   Anteisoheptadecanoyllipoteichoic acid (n=24), linked, unsubstituted + 24 UDP-N-acetyl-alpha-D-glucosamine(2-) <=> Anteisoheptadecanoyllipoteichoic acid (n=24), linked, N-acetyl-D-glucosamine + 24 H+ + 24 UDP  (cytoplasm)
   Genes: Klebsiella_michiganensis_10_5250__.RAST.CDS.3581

38. isotetradecanoyl-lipoteichoic acid synthesis (n=24), linked, N-acetylglucosamine substituted (TECA5SI14), EC 2.7.8.-
   Isotetradecanoyllipoteichoic acid (n=24), linked, unsubstituted + 24 UDP-N-acetyl-alpha-D-glucosamine(2-) <=> 24 H+ + Isotetradecanoyllipoteichoic acid (n=24), linked, N-acetyl-D-glucosamine + 24 UDP  (cytoplasm)
   Genes: Klebsiella_michiganensis_10_5250__.RAST.CDS.3581

39. isopentadecanoyl-lipoteichoic acid synthesis (n=24), linked, N-acetylglucosamine substituted (TECA5SI15), EC 2.7.8.-
   Isopentadecanoyllipoteichoic acid (n=24), linked, unsubstituted + 24 UDP-N-acetyl-alpha-D-glucosamine(2-) <=> 24 H+ + Isopentadecanoyllipoteichoic acid (n=24), linked, N-acetyl-D-glucosamine + 24 UDP  (cytoplasm)
   Genes: Klebsiella_michiganensis_10_5250__.RAST.CDS.3581

40. isohexadecanoyl-lipoteichoic acid synthesis (n=24), linked, N-acetylglucosamine substituted (TECA5SI16), EC 2.7.8.-
   Isohexadecanoyllipoteichoic acid (n=24), linked, unsubstituted + 24 UDP-N-acetyl-alpha-D-glucosamine(2-) <=> 24 H+ + Isohexadecanoyllipoteichoic acid (n=24), linked, N-acetyl-D-glucosamine + 24 UDP  (cytoplasm)
   Genes: Klebsiella_michiganensis_10_5250__.RAST.CDS.3581

41. isoheptadecanoyl-lipoteichoic acid synthesis (n=24), linked, N-acetylglucosamine substituted (TECA5SI17), EC 2.7.8.-
   Isoheptadecanoyllipoteichoic acid (n=24), linked, unsubstituted + 24 UDP-N-acetyl-alpha-D-glucosamine(2-) <=> 24 H+ + Isoheptadecanoyllipoteichoic acid (n=24), linked, N-acetyl-D-glucosamine + 24 UDP  (cytoplasm)
   Genes: Klebsiella_michiganensis_10_5250__.RAST.CDS.3581

42. UDP-N-acetylenolpyruvoylglucosamine reductase (UAPGR), EC 1.1.1.158
   H+ + NADPH + UDP-N-acetyl-3-O-(1-carboxyvinyl)-D-glucosamine => NADP+ + UDP-N-acetylmuramate  (cytoplasm)
   Genes: Klebsiella_michiganensis_10_5250__.RAST.CDS.3644

43. UDP-N-acetylmuramoyl-L-alanine synthetase (UAMAS), EC 6.3.2.8
   L-alanine + ATP + UDP-N-acetylmuramate => ADP + H+ + phosphate + UDP-N-acetylmuramoyl-L-alanine  (cytoplasm)
   Genes: Klebsiella_michiganensis_10_5250__.RAST.CDS.4304

44. UDP-N-acetylmuramoyl-L-alanyl-D-glutamate synthetase (UAMAGS), EC 6.3.2.9
   ATP + D-Glutamate + UDP-N-acetylmuramoyl-L-alanine => ADP + H+ + phosphate + UDP-N-acetylmuramoyl-L-alanyl-D-glutamate  (cytoplasm)
   Genes: Klebsiella_michiganensis_10_5250__.RAST.CDS.4301

45. UDP-N-acetylmuramoyl-L-alanyl-D-glutamyl-meso-2,6-diaminopimelate synthetase (UAAGDS), EC 6.3.2.13
   meso-2,6-Diaminoheptanedioate + ATP + UDP-N-acetylmuramoyl-L-alanyl-D-glutamate => ADP + H+ + phosphate + UDP-N-acetylmuramoyl-L-alanyl-D-gamma-glutamyl-meso-2,6-diaminopimelate  (cytoplasm)
   Genes: Klebsiella_michiganensis_10_5250__.RAST.CDS.4298

46. UDP-N-acetylmuramoyl-L-alanyl-D-glutamyl-meso-2,6-diaminopimeloyl-D-alanyl-D-alanine synthetase (UGMDDS), EC 6.3.2.15
   D-Alanyl-D-alanine + ATP + UDP-N-acetylmuramoyl-L-alanyl-D-gamma-glutamyl-meso-2,6-diaminopimelate => ADP + H+ + phosphate + UDP-N-acetylmuramoyl-L-alanyl-D-glutamyl-meso-2,6-diaminopimeloyl-D-alanyl-D-alanine  (cytoplasm)

47. Undecaprenyl diphosphate synthase (UDCPDPS), EC 2.5.1.31
   Farnesyl diphosphate + 8 Isopentenyl diphosphate => 8 Diphosphate + Undecaprenyl diphosphate  (cytoplasm)
   Genes: Klebsiella_michiganensis_10_5250__.RAST.CDS.4401

Genes: Klebsiella_michiganensis_10_5250__.RAST.CDS.3581, Klebsiella_michiganensis_10_5250__.RAST.CDS.4580, Klebsiella_michiganensis_10_5250__.RAST.CDS.1926, Klebsiella_michiganensis_10_5250__.RAST.CDS.1925, Klebsiella_michiganensis_10_5250__.RAST.CDS.4579, Klebsiella_michiganensis_10_5250__.RAST.CDS.3410, Klebsiella_michiganensis_10_5250__.RAST.CDS.3453, Klebsiella_michiganensis_10_5250__.RAST.CDS.3747, Klebsiella_michiganensis_10_5250__.RAST.CDS.5554, Klebsiella_michiganensis_10_5250__.RAST.CDS.2671, Klebsiella_michiganensis_10_5250__.RAST.CDS.4300, Klebsiella_michiganensis_10_5250__.RAST.CDS.3001, Klebsiella_michiganensis_10_5250__.RAST.CDS.4378, Klebsiella_michiganensis_10_5250__.RAST.CDS.2805, Klebsiella_michiganensis_10_5250__.RAST.CDS.5363, Klebsiella_michiganensis_10_5250__.RAST.CDS.3585, Klebsiella_michiganensis_10_5250__.RAST.CDS.3586, Klebsiella_michiganensis_10_5250__.RAST.CDS.1487, Klebsiella_michiganensis_10_5250__.RAST.CDS.1482, Klebsiella_michiganensis_10_5250__.RAST.CDS.4298, Klebsiella_michiganensis_10_5250__.RAST.CDS.4303, Klebsiella_michiganensis_10_5250__.RAST.CDS.4301, Klebsiella_michiganensis_10_5250__.RAST.CDS.4304, Klebsiella_michiganensis_10_5250__.RAST.CDS.3644, Klebsiella_michiganensis_10_5250__.RAST.CDS.1578, Klebsiella_michiganensis_10_5250__.RAST.CDS.2669, Klebsiella_michiganensis_10_5250__.RAST.CDS.4401